Thiamine diphosphate biosynthesis in Manacus vitellinus

Class: Cofactor biosynthesis. Proteins placed by automatic annotation (unreviewed entries).

Sub-pathway: thiamine diphosphate from thiamine
Step 1 of 1. Genes: N305_04971 (A0A093PQU4)
  thiamine + UTP = thiamine diphosphate + UMP + H(+) [RHEA:79423]
